One subsystem of KBase model GCF_000328565.1, a genome-scale metabolic model of Mycobacterium sp. JS623: 4 reactions and 4 genes.
The model file names no subsystems; reactions are grouped by the subsystem or pathway that their identifiers have in BiGG, VMH, KEGG or MetaCyc, so a group may be only a fragment of its pathway.

reaction | equation | compartment | EC | gene rule | PMID
Biotin sulfoxide reductase | NADPH + H+ + d-biotin d-sulfoxide <-> H2O + NADP + BIOT | cytosol | - | MYCSM_RS12335 | -
6-Carboxyhexanoyl-CoA:L-alanine C-carboxyhexanoyltransferase (decarboxylating) | L-Alanine + H+ + Pimeloyl-CoA -> CoA + CO2 + 8-Amino-7-oxononanoate | cytosol | 2.3.1.47 | MYCSM_RS14175 | -
S-Adenosyl-L-methionine:8-amino-7-oxononanoate aminotransferase | S-Adenosyl-L-methionine + 8-Amino-7-oxononanoate <-> 7-8-Diaminononanoate + S-Adenosyl-4-methylthio-2-oxobutanoate | cytosol | 2.6.1.62 | MYCSM_RS14170 | -
7,8-Diaminononanoate:carbon-dioxide cyclo-ligase | ATP + CO2 + 7-8-Diaminononanoate -> ADP + Phosphate + 3 H+ + Dethiobiotin | cytosol | 6.3.3.3 | MYCSM_RS14180 | -

Genes: MYCSM_RS14170, MYCSM_RS14180, MYCSM_RS12335, MYCSM_RS14175

Subsystem: Biotin metabolism